A KEGG organism pathway
Organism: Pseudomonadaceae bacterium T75 (Prokaryotes > Bacteria > other Gammaproteobacteria > unclassified Pseudomonadaceae)
Derived from the reference map by orthology, which does not show that the pathway is active here.

Genes
* htpG (OS670_05140): molecular chaperone HtpG [K04079]
* OS670_05445: tRNA-Met [K14230]
* OS670_05450: tRNA-Met [K14230]
* OS670_09730: tRNA-Ile [K14230]
* OS670_17320: tRNA-Met [K14230]
* OS670_17750: tRNA-Met [K14230]
* dnaK (OS670_17250): molecular chaperone DnaK [K04043]
* groL (OS670_18020): chaperonin GroEL [K04077; EC 5.6.1.7]

The pathway described above: Integrated stress response (ISR) signaling pathway - Pseudomonadaceae bacterium T75
KEGG pathway pbau04156
Class: Cellular Processes > Cell growth and death
